One subsystem of KBase model GCF_000022205.1, a genome-scale metabolic model of Halorubrum lacusprofundi ATCC 49239: 11 reactions and 9 genes.
The model file names no subsystems; reactions are grouped by the subsystem or pathway that their identifiers have in BiGG, VMH, KEGG or MetaCyc, so a group may be only a fragment of its pathway.

reaction | equation | compartment | EC | gene rule | PMID
ATP:pantothenate 4'-phosphotransferase | ATP + PAN <-> ADP + H+ + 4-phosphopantothenate | cytosol | 2.7.1.33 | HLAC_RS02460 | -
(R)-4'-Phosphopantothenate:L-cysteine ligase | CTP + L-Cysteine + 4-phosphopantothenate -> PPi + CMP + 2 H+ + (R)-4'-Phosphopantothenoyl-L-cysteine | cytosol | 6.3.2.5 | coaBC | -
N-[(R)-4'-Phosphopantothenoyl]-L-cysteine carboxy-lyase | H+ + (R)-4'-Phosphopantothenoyl-L-cysteine -> CO2 + Phosphopantetheine | cytosol | 4.1.1.36 | coaBC | -
ATP:pantetheine-4'-phosphate adenylyltransferase | ATP + Phosphopantetheine <-> PPi + Dephospho-CoA | cytosol | 2.7.7.3 | HLAC_RS04690 | -
ATP:dephospho-CoA 3'-phosphotransferase | ATP + Dephospho-CoA -> ADP + CoA + H+ | cytosol | 2.7.1.24 | HLAC_RS09230 and HLAC_RS09225 | -
(R)-4'-Phosphopantothenate:L-cysteine ligase | ATP + L-Cysteine + 4-phosphopantothenate -> PPi + AMP + 2 H+ + (R)-4'-Phosphopantothenoyl-L-cysteine | cytosol | 6.3.2.5, 6.3.2.51 | coaBC | -
(R)-Pantoate:NADP+ 2-oxidoreductase | NADP + Pantoate <-> NADPH + H+ + 2-Dehydropantoate | cytosol | 1.1.1.169 | ilvC or HLAC_RS01465 | -
5,10-Methylenetetrahydrofolate:3-methyl-2-oxobutanoate hydroxymethyltransferase | H2O + 3-Methyl-2-oxobutanoate + 5-10-Methylenetetrahydrofolate <-> Tetrahydrofolate + 2-Dehydropantoate | cytosol | 2.1.2.11 | panB | -
2,3-Dihydroxy-3-methylbutanoate:NADP+ oxidoreductase (isomerizing) | NADPH + H+ + ALCTT <-> NADP + 2,3-Dihydroxy-isovalerate | cytosol | 1.1.1.86 | ilvC | -
2,3-Dihydroxy-3-methylbutanoate hydro-lyase | 2,3-Dihydroxy-isovalerate -> H2O + 3-Methyl-2-oxobutanoate | cytosol | 4.2.1.9 | ilvD | -
CoA:apo-[acyl-carrier-protein] pantetheinephosphotransferase | CoA + apo-ACP -> Adenosine 3-5-bisphosphate + ACP | cytosol | 2.7.8.-, 2.7.8.7 | - | -

Subsystem: Pantothenate and CoA biosynthesis